Pathway: Vancomycin resistance - Apilactobacillus kunkeei
KEGG pathway lku01502
Organism: Apilactobacillus kunkeei (Prokaryotes > Bacteria > Bacilli > Apilactobacillus)
Genes are placed on KEGG's reference pathway by orthology. The organism may not use every step.
Class: Human Diseases > Drug resistance: antimicrobial

Genes
APS55_07575: D-alanine--D-alanine ligase [K01921; EC 6.3.2.4]
APS55_01265: alanine racemase [K01775; EC 5.1.1.1]
APS55_01275: UDP-N-acetylmuramoyl-tripeptide--D-alanyl-D-alanine ligase [K01929; EC 6.3.2.10]
APS55_05500: phospho-N-acetylmuramoyl-pentapeptide-transferase [K01000; EC 2.7.8.13]
APS55_05510: UDP-N-acetylglucosamine--N-acetylmuramyl-(pentapeptide) pyrophosphoryl-undecaprenol N-acetylglucosamine transferase [K02563; EC 2.4.1.227]
